Arginine biosynthesis in Actinopolyspora erythraea YIM 90600

Genome GCF_002263515.1 (Actinomycetota); 12 of 12 orthologous groups present.

- ArgA, N-acetylglutamate synthase (COG1246; EC 2.3.1.1): CDG81_RS05880 (WP_043577236.1, 178 aa), CDG81_RS07750 (WP_084133969.1, 178 aa), CDG81_RS11205 (WP_043573187.1, 146 aa), CDG81_RS16835 (WP_052428576.1, 467 aa)
- ArgJ, Glutamate N-acetyltransferase (ornithine transacetylase) (COG1364; EC 2.3.1.1;EC 2.3.1.35): CDG81_RS09895 (WP_084133919.1, 406 aa)
- ArgB, N-acetylglutamate kinase (COG0548; EC 2.7.2.8): CDG81_RS09900 (WP_043571581.1, 307 aa)
- ArgC, N-acetyl-gamma-glutamylphosphate reductase (COG0002; EC 1.2.1.38): CDG81_RS09890 (WP_043571582.1, 341 aa)
- ArgD, Acetylornithine aminotransferase (COG0160; EC 2.6.1.11): CDG81_RS02195 (WP_043576604.1, 415 aa), CDG81_RS03545 (WP_043575702.1, 456 aa), CDG81_RS08950 (WP_043572496.1, 440 aa), CDG81_RS11250 (WP_043573199.1, 437 aa), CDG81_RS13690 (WP_043574972.1, 420 aa)
- ArgD, Acetylornithine aminotransferase (COG4992; EC 2.6.1.11;EC 2.6.1.17): CDG81_RS09905 (WP_043571580.1, 403 aa), CDG81_RS15665 (WP_043574389.1, 413 aa)
- ArgE, Acetylornithine deacetylase (COG0624; EC 3.5.1.16): CDG81_RS04525 (WP_043576794.1, 399 aa), CDG81_RS13985 (WP_043574891.1, 453 aa), CDG81_RS17690 (WP_043577995.1, 363 aa), CDG81_RS22150 (WP_084133778.1, 471 aa)
- CarA, Carbamoylphosphate synthase small subunit (COG0505; EC 6.3.5.5): CDG81_RS15015 (WP_043574586.1, 373 aa)
- CarB, Carbamoylphosphate synthase large subunit (COG0458; EC 6.3.5.5): CDG81_RS15010 (WP_043574588.1, 1125 aa)
- ArgF, Ornithine carbamoyltransferase (COG0078; EC 2.1.3.3): CDG81_RS09910 (WP_043571579.1, 308 aa)
- ArgG, Argininosuccinate synthase (COG0137; EC 6.3.4.5): CDG81_RS09920 (WP_043572341.1, 398 aa)
- ArgH, Argininosuccinate lyase (COG0165; EC 4.3.2.1): CDG81_RS09925 (WP_043571578.1, 488 aa)
